Organism: Homo sapiens

Components:
- SCGB2A2 (Mammaglobin-A, UniProt Q13296)
- LRP8 (Low-density lipoprotein receptor-related protein 8, UniProt Q14114)
- LRFN4 (Leucine-rich repeat and fibronectin type-III domain-containing protein 4, UniProt Q6PJG9)
- FJX1 (Four-jointed box protein 1, UniProt Q86VR8)
- ADGRA3 (Adhesion G protein-coupled receptor A3, UniProt Q8IWK6)
- FAM20C (Extracellular serine/threonine protein kinase FAM20C, UniProt Q8IXL6)
- TMTC2 (Protein O-mannosyl-transferase TMTC2, UniProt Q8N394)
- SEMA4D (Semaphorin-4D, UniProt Q92854)
- TMEM106A (Transmembrane protein 106A, UniProt Q96A25)
- CHST7 (Carbohydrate sulfotransferase 7, UniProt Q9NS84)
- RFNG (Beta-1,3-N-acetylglucosaminyltransferase radical fringe, UniProt Q9Y644)

hu.MAP: huMAP3_10755.1
Evidence: machine learning method evidence used in automatic assertion (ECO:0008004)

Complex: Predicted complex ADGRA3-CHST7-FAM20C-FJX1 and others
Complex Portal accession: CPX-11947